Pathway: One carbon pool by folate - Campylobacter cuniculorum
KEGG pathway ccun00670
Organism: Campylobacter cuniculorum (Prokaryotes > Bacteria > Campylobacterota > Campylobacter)
Projected from a reference pathway through KEGG orthologs, so not all of it need apply to this organism.
Class: Metabolism > Metabolism of cofactors and vitamins

C1-unit interconversion, prokaryotes (module M00140, partly present)
(1) Tetrahydrofolate <=> 5,10-Methylenetetrahydrofolate. 5,10-Methylenetetrahydrofolate + Glycine + H2O <=> Tetrahydrofolate + L-Serine (R00945, EC 2.1.2.1). Catalysed by glycine hydroxymethyltransferase: glyA (CCUN_0158).
(2) 5,10-Methylenetetrahydrofolate <=> 5,10-Methenyltetrahydrofolate. 5,10-Methylenetetrahydrofolate + NADP+ <=> 5,10-Methenyltetrahydrofolate + NADPH (R01220, EC 1.5.1.5). Catalysed by methylenetetrahydrofolate dehydrogenase (NADP+) / methenyltetrahydrofolate cyclohydrolase: folD (CCUN_0991).
(3) 5,10-Methenyltetrahydrofolate <=> 10-Formyltetrahydrofolate. 5,10-Methenyltetrahydrofolate + H2O <=> 10-Formyltetrahydrofolate + H+ (R01655, EC 3.5.4.9). Catalysed by methylenetetrahydrofolate dehydrogenase (NADP+) / methenyltetrahydrofolate cyclohydrolase: folD.
(4) 10-Formyltetrahydrofolate <=> Tetrahydrofolate. Reaction R00943. No gene is listed for this step.

Further reactions
* 5,10-Methylenetetrahydrofolate <=> Tetrahydrofolate. 5,10-Methylenetetrahydrofolate + dUMP + NADPH + H+ <=> Tetrahydrofolate + dTMP + NADP+ (R06613, EC 2.1.1.148). Catalysed by thymidylate synthase (FAD): thyX (CCUN_1868).
* 5,10-Methylenetetrahydrofolate => 5-Methyltetrahydrofolate. 5-Methyltetrahydrofolate + NAD+ <=> 5,10-Methylenetetrahydrofolate + NADH + H+ (R07168, EC 1.5.1.54). Catalysed by methylenetetrahydrofolate reductase (NADH): metF (CCUN_0301).
* Folinic acid => 5,10-Methenyltetrahydrofolate. ATP + Folinic acid + H+ <=> ADP + Orthophosphate + 5,10-Methenyltetrahydrofolate (R02301, EC 6.3.3.2). Catalysed by 5-formyltetrahydrofolate cyclo-ligase: CCUN_1442.
* 5,10-Methenyltetrahydrofolate => Tetrahydrofolate. 5'-Phosphoribosylglycinamide + 5,10-Methenyltetrahydrofolate + H2O <=> 5'-Phosphoribosyl-N-formylglycinamide + Tetrahydrofolate (R04326, EC 2.1.2.2). Catalysed by phosphoribosylglycinamide formyltransferase 1: purN (CCUN_0094).
* 10-Formyltetrahydrofolate => Tetrahydrofolate. 10-Formyltetrahydrofolate + H2O <=> Formate + Tetrahydrofolate (R00944, EC 3.5.1.10). Catalysed by formyltetrahydrofolate deformylase: purU (CCUN_0964).
* 10-Formyltetrahydrofolate => Tetrahydrofolate. L-Methionyl-tRNA + 10-Formyltetrahydrofolate <=> Tetrahydrofolate + N-Formylmethionyl-tRNA (R03940, EC 2.1.2.9). Catalysed by methionyl-tRNA formyltransferase: CCUN_1342, fmt (CCUN_0493), CCUN_0616.
* 10-Formyltetrahydrofolate <=> Tetrahydrofolate. 10-Formyltetrahydrofolate + 5'-Phosphoribosylglycinamide <=> Tetrahydrofolate + 5'-Phosphoribosyl-N-formylglycinamide (R04325, EC 2.1.2.2). Catalysed by phosphoribosylglycinamide formyltransferase 1: purN.
* 10-Formyltetrahydrofolate <=> Tetrahydrofolate. 10-Formyltetrahydrofolate + 1-(5'-Phosphoribosyl)-5-amino-4-imidazolecarboxamide <=> Tetrahydrofolate + 1-(5'-Phosphoribosyl)-5-formamido-4-imidazolecarboxamide (R04560, EC 2.1.2.3). Catalysed by phosphoribosylaminoimidazolecarboxamide formyltransferase / IMP cyclohydrolase: purH (CCUN_0721).
